# Mismatch repair - Propioniciclava sp. MC1595
KEGG pathway brt03430
Organism: Propioniciclava sp. MC1595 (Prokaryotes > Bacteria > Actinomycetota > Propioniciclava)
Projected from a reference pathway through KEGG orthologs, so not all of it need apply to this organism.
Class: Genetic Information Processing > Replication and repair

DNA mismatch repair (MMR) is a highly conserved biological pathway that plays a key role in maintaining genomic stability. MMR corrects DNA mismatches generated during DNA replication, thereby preventing mutations from becoming permanent in dividing cells. MMR also suppresses homologous recombination and was recently shown to play a role in DNA damage signaling. Defects in MMR are associated with genome-wide instability, predisposition to certain types of cancer including HNPCC, resistance to certain chemotherapeutic agents, and abnormalities in meiosis and sterility in mammalian systems. The Escherichia coli MMR pathway has been extensively studied and is well characterized. In E. coli, the mismatch-activated MutS-MutL-ATP complex licenses MutH to incise the nearest unmethylated GATC sequence. UvrD and an exonuclease generate a gap. This gap is filled by pol III and DNA ligase. The GATC sites are then methylated by Dam. Several human MMR proteins have been identified based on their homology to E. coli MMR proteins. These include human homologs of MutS and MutL. Although E. coli MutS and MutL proteins are homodimers, human MutS and MutL homologs are heterodimers. The role of hemimethylated dGATC sites as a signal for strand discrimination is not conserved from E. coli to human. Human MMR is presumed to be nick-directed in vivo, and is thought to discriminate daughter and template strands using a strand-specific nick.

Genes
  pcrA (J4N02_06155): DNA helicase PcrA [K03657; EC 5.6.2.4]
  J4N02_09375: UvrD-helicase domain-containing protein [K03657; EC 5.6.2.4]
  J4N02_09415: ATP-dependent helicase [K03657; EC 5.6.2.4]
  J4N02_04550: exodeoxyribonuclease VII large subunit [K03601; EC 3.1.11.6]
  J4N02_04545: exodeoxyribonuclease VII small subunit [K03602; EC 3.1.11.6]
  J4N02_01415: single-stranded DNA-binding protein [K03111]
  J4N02_10795: single-stranded DNA-binding protein [K03111]
  dnaE (J4N02_08860): DNA polymerase III subunit alpha [K02337; EC 2.7.7.7]
  dnaN (J4N02_00010): DNA polymerase III subunit beta [K02338; EC 2.7.7.7]
  J4N02_14745: DNA polymerase III subunit gamma and tau [K02343; EC 2.7.7.7]
  holA (J4N02_06425): DNA polymerase III subunit delta [K02340; EC 2.7.7.7]
  J4N02_14435: DNA polymerase III subunit delta' [K02341; EC 2.7.7.7]
  J4N02_05445: DEDD exonuclease domain-containing protein [K02342; EC 2.7.7.7]
  J4N02_07075: hypothetical protein [K02342; EC 2.7.7.7]
  ligA (J4N02_08990): NAD-dependent DNA ligase LigA [K01972; EC 6.5.1.2]
